poly-hydroxy fatty acids biosynthesis

Organism: Zea mays B97
Source: MaizeGDB_E2P2_B97 E2P2 pathway table (computationally predicted pathway/genome database)

Identifier: PWY-6710
Synonyms: free fatty acid epoxidation via a P450
Pathway class: Hydroxylated Fatty Acid Biosynthesis
Linked pathways: 9,10-epoxystearate -> cutin biosynthesis
Evidence in the reference record: experimental
References: PMID 19120447

Summary (from the reference record of this pathway):
An Arabidopsis cytochrome P450, CYP77A4, was shown to catalyze expoxidation of free fatty acids, the first one of its kind characterized in plants [PMID 19120447]. The epoxides can be further metabolized by epoxide hydrolases and fatty acid hydroxylases to diols and poly-hydroxy fatty acids. Some of the derived metabolites are cutin monomers, i.e. 18-hydroxy-9,10-epoxystearate (see cutin biosynthesis), some others have antifungal properties possibly involved in plant defense, i.e. 12,13,17-trihydroxyoctadeca-9-enoate.

Reaction steps:
1. α-linolenate + NADPH + dioxygen + H+ => (9Z,12Z)-15,16-epoxyoctadeca-9,12-dienoate + NADP+ + H2O (EC 1.14.13; RXN-12139)
   no enzyme is linked to this step in the database
2. (9Z,12Z)-15,16-epoxyoctadeca-9,12-dienoate + H2O => (9Z,12Z)-15,16-dihydroxyoctadeca-9,12-dienoate (EC 3.3.2.10; RXN-12140)
   no enzyme is linked to this step in the database
3. α-linolenate + dioxygen + NADPH + H+ => (12Z,15Z)-9,10-epoxyoctadeca-12,15-dienoate + NADP+ + H2O (EC 1.14.13; RXN-12137)
   no enzyme is linked to this step in the database
4. (12Z,15Z)-9,10-epoxyoctadeca-12,15-dienoate + H2O => (12Z,15Z)-9,10-dihydroxyoctadeca-12,15-dienoate (EC 3.3.2.10; RXN-12141)
   no enzyme is linked to this step in the database
5. α-linolenate + dioxygen + NADPH + H+ => (9Z,15Z)-12,13-epoxy-octadeca-9,15-dienoate + NADP+ + H2O (EC 1.14.13; RXN-12138)
   no enzyme is linked to this step in the database
6. (9Z,15Z)-12,13-epoxy-octadeca-9,15-dienoate + H2O => (9Z,15Z)-12,13-dihydroxyoctadeca-9,15-dienoate (EC 3.3.2.10; RXN-12142)
   no enzyme is linked to this step in the database
7. a [glycerolipid]-linoleate + 2 ferrocytochrome b5 + dioxygen + 2 H+ => a [glycerolipid]-vernolate + 2 ferricytochrome b5 + H2O (EC 1.14.18; RXN-9703)
   no enzyme is linked to this step in the database
8. vernolate + NADPH + dioxygen + H+ => 9,10-12,13-diepoxyoctadecanoate + NADP+ + H2O (EC 1.14.13; RXN-12136)
   no enzyme is linked to this step in the database
9. vernolate + H2O => (9Z)-12,13-dihydroxyoctadeca-9-enoate (EC 3.3.2.10; RXN-12134)
   enzyme: soluble epoxide hydrolase, encoded by Zm00018ab013940, Zm00018ab034990, Zm00018ab035010, Zm00018ab047120, Zm00018ab065640, Zm00018ab131800, Zm00018ab138510, Zm00018ab163790, Zm00018ab164240, Zm00018ab195690, Zm00018ab219450, Zm00018ab229590, Zm00018ab298060, Zm00018ab415640, Zm00018ab428050
10. (9Z)-12,13-dihydroxyoctadeca-9-enoate + dioxygen + NADPH + H+ => (9Z)-12,13,17-trihydroxyoctadeca-9-enoate + NADP+ + H2O (EC 1.14.13; RXN-12135)
   no enzyme is linked to this step in the database
11. oleate + NADPH + dioxygen + H+ => 9,10-epoxystearate + NADP+ + H2O (EC 1.14.13; RXN-12143)
   no enzyme is linked to this step in the database

Genes (15): Zm00018ab013940, Zm00018ab034990, Zm00018ab035010, Zm00018ab047120, Zm00018ab065640, Zm00018ab131800, Zm00018ab138510, Zm00018ab163790, Zm00018ab164240, Zm00018ab195690, Zm00018ab219450, Zm00018ab229590, Zm00018ab298060, Zm00018ab415640, Zm00018ab428050
